Organism: Lophium mytilinum. Proteins placed by automatic annotation (unreviewed entries).

Sub-pathway: dimethylallyl diphosphate from isopentenyl diphosphate
Step 1 of 1: isopentenyl-diphosphate Delta-isomerase (EC 5.3.3.2). Genes: BU16DRAFT_464705 (A0A6A6QPD1)
  isopentenyl diphosphate = dimethylallyl diphosphate [RHEA:23284]

Pathway: dimethylallyl diphosphate biosynthesis (isoprenoid biosynthesis) in Lophium mytilinum.
